A KEGG organism pathway
Organism: Rathayibacter festucae (Prokaryotes > Bacteria > Actinomycetota > Rathayibacter)
The steps and any description are KEGG's general ones. This genome's genes are matched to them by orthology.

Reactions
* L-Tyrosine <=> 3-(4-Hydroxyphenyl)pyruvate. L-Tyrosine + 2-Oxoglutarate <=> 3-(4-Hydroxyphenyl)pyruvate + L-Glutamate (R00734, EC 2.6.1.1, 2.6.1.9). Catalysed by aspartate aminotransferase: C1I64_12185; histidinol-phosphate aminotransferase: C1I64_09705, hisC (C1I64_18755).
* 3,4-Dihydroxyphenylacetaldehyde => 3,4-Dihydroxyphenylacetate. 3,4-Dihydroxyphenylacetaldehyde + NAD+ + H2O <=> 3,4-Dihydroxyphenylacetate + NADH + H+ (R03300, EC 1.2.1.39). Catalysed by phenylacetaldehyde dehydrogenase: C1I64_16560.
* Tyramine => 4-Hydroxyphenylacetaldehyde. Tyramine + H2O + Oxygen <=> 4-Hydroxyphenylacetaldehyde + Ammonia + Hydrogen peroxide (R02382, EC 1.4.3.21). Catalysed by primary-amine oxidase: C1I64_11765, C1I64_17145.
* 4-Hydroxyphenylacetaldehyde <=> 4-Hydroxyphenylacetate. 4-Hydroxyphenylacetaldehyde + NAD+ + H2O <=> 4-Hydroxyphenylacetate + NADH + H+ (R02695, EC 1.2.1.39). Catalysed by phenylacetaldehyde dehydrogenase: C1I64_16560.
* 2,4-Dihydroxyhept-2-enedioate => Succinate semialdehyde. Succinate semialdehyde + Pyruvate <=> 2,4-Dihydroxyhept-2-enedioate (R01647, EC 4.1.2.52). Catalysed by 4-hydroxy-2-oxoheptanedioate aldolase: C1I64_07295.
* Succinate semialdehyde => Succinate. Succinate semialdehyde + NAD+ + H2O <=> Succinate + NADH + H+ (R00713, EC 1.2.1.16). Catalysed by succinate-semialdehyde dehydrogenase / glutarate-semialdehyde dehydrogenase: C1I64_11325, C1I64_19215.
* Succinate semialdehyde => Succinate. Succinate semialdehyde + NADP+ + H2O <=> Succinate + NADPH + H+ (R00714, EC 1.2.1.16, 1.2.1.79). Catalysed by succinate-semialdehyde dehydrogenase / glutarate-semialdehyde dehydrogenase: C1I64_11325, C1I64_19215.
* Dopamine => 3,4-Dihydroxyphenylacetaldehyde. Dopamine + H2O + Oxygen <=> 3,4-Dihydroxyphenylacetaldehyde + Ammonia + Hydrogen peroxide (R04300, EC 1.4.3.21). Catalysed by primary-amine oxidase: C1I64_11765, C1I64_17145.
* 3,4-Dihydroxyphenylethyleneglycol <=> 3,4-Dihydroxymandelaldehyde. 3,4-Dihydroxyphenylethyleneglycol + NAD+ <=> 3,4-Dihydroxymandelaldehyde + NADH + H+ (R04880, EC 1.1.1.1). Catalysed by alcohol dehydrogenase, propanol-preferring: C1I64_18265.

Name of this pathway: Tyrosine metabolism - Rathayibacter festucae
KEGG pathway rfs00350
Class: Metabolism > Amino acid metabolism
